Pyrimidine metabolism - Aromatoleum bremense
KEGG pathway abre00240
Organism: Aromatoleum bremense (Prokaryotes > Bacteria > Betaproteobacteria > Aromatoleum)
Derived from the reference map by orthology, which does not show that the pathway is active here.
Class: Metabolism > Nucleotide metabolism

Pyrimidine ribonucleotide biosynthesis, UMP => UDP/UTP,CDP/CTP (module M00052, complete in this genome):
Step 1: UMP <=> UDP. ATP + UMP <=> ADP + UDP (R00158, EC 2.7.4.22). Catalysed by uridylate kinase: pyrH (pbN1_35930).
Step 2: UDP <=> UTP. ATP + UDP <=> ADP + UTP (R00156, EC 2.7.4.6). Catalysed by nucleoside-diphosphate kinase: ndk (pbN1_10990).
Step 3: UTP => CTP. ATP + UTP + Ammonia <=> ADP + Orthophosphate + CTP (R00571, EC 6.3.4.2). Catalysed by CTP synthase: pyrG (pbN1_37250). Alternatively: ATP + UTP + L-Glutamine + H2O <=> ADP + Orthophosphate + CTP + L-Glutamate (R00573, EC 6.3.4.2). Catalysed by CTP synthase: pyrG.
Step 4: CTP <=> CDP. ATP + CDP <=> ADP + CTP (R00570, EC 2.7.4.6). Catalysed by nucleoside-diphosphate kinase: ndk.

De novo pyrimidine biosynthesis, glutamine (+ PRPP) => UMP (module M00051, partly present):
Step 1: L-Glutamine => Carbamoyl phosphate. 2 ATP + L-Glutamine + HCO3- + H2O <=> 2 ADP + Orthophosphate + L-Glutamate + Carbamoyl phosphate (R00575, EC 6.3.5.5). Catalysed by carbamoyl-phosphate synthase large subunit: carB (pbN1_06890); carbamoyl-phosphate synthase small subunit: carA (pbN1_06900).
Step 2: Carbamoyl phosphate => N-Carbamoyl-L-aspartate. Carbamoyl phosphate + L-Aspartate <=> Orthophosphate + N-Carbamoyl-L-aspartate (R01397, EC 2.1.3.2). Catalysed by aspartate carbamoyltransferase catalytic subunit: pyrB (pbN1_25580).
Step 3: N-Carbamoyl-L-aspartate <=> (S)-Dihydroorotate. (S)-Dihydroorotate + H2O <=> N-Carbamoyl-L-aspartate (R01993, EC 3.5.2.3). Catalysed by dihydroorotase: pyrC1 (pbN1_25570), pyrC2 (pbN1_26890).
Step 4: (S)-Dihydroorotate <=> Orotate. (S)-Dihydroorotate + Quinone <=> Orotate + Hydroquinone (R01868, EC 1.3.5.2). Catalysed by dihydroorotate dehydrogenase: pyrD (pbN1_06340), pbN1_12650.
Step 5: Orotate + 5-Phospho-alpha-D-ribose 1-diphosphate <=> Orotidine 5'-phosphate. Orotidine 5'-phosphate + Diphosphate <=> Orotate + 5-Phospho-alpha-D-ribose 1-diphosphate (R01870, EC 2.4.2.10). Catalysed by orotate phosphoribosyltransferase: pyrE (pbN1_20060).
Step 6: Orotidine 5'-phosphate => UMP. Orotidine 5'-phosphate <=> UMP + CO2 (R00965, EC 4.1.1.23). Catalysed by orotidine-5'-phosphate decarboxylase: pyrF (pbN1_14800).

Pyrimidine deoxyribonucleotide biosynthesis, UDP => dTTP (module M00938, partly present):
Step 1: UDP => dUDP. dUDP + Thioredoxin disulfide + H2O <=> Thioredoxin + UDP (R02018, EC 1.17.4.1). Catalysed by ribonucleoside-diphosphate reductase alpha chain: nrdZ (pbN1_06600).
Step 2: dUDP <=> dUTP. ATP + dUDP <=> ADP + dUTP (R02331, EC 2.7.4.6). Catalysed by nucleoside-diphosphate kinase: ndk.
Step 3: dUTP => dUMP. dUTP + H2O <=> dUMP + Diphosphate (R02100, EC 3.6.1.23). Catalysed by dUTP diphosphatase: dut (pbN1_29970).
Step 4: dUMP => dTMP. dUMP + 5,10-Methylenetetrahydrofolate <=> Dihydrofolate + dTMP (R02101, EC 2.1.1.45). Catalysed by thymidylate synthase: thyA (pbN1_29370).
Step 5: dTMP => dTDP. ATP + dTMP <=> ADP + dTDP (R02094, EC 2.7.4.9). Catalysed by dTMP kinase: tmk (pbN1_03480).
Step 6: dTDP <=> dTTP. ATP + dTDP <=> ADP + dTTP (R02093, EC 2.7.4.6). Catalysed by nucleoside-diphosphate kinase: ndk.

Deoxyribonucleotide biosynthesis, ADP/GDP/CDP/UDP => dATP/dGTP/dCTP/dUTP (module M00053, partly present):
Step 1: ADP => dADP. dADP + Thioredoxin disulfide + H2O <=> Thioredoxin + ADP (R02017, EC 1.17.4.1). Catalysed by ribonucleoside-diphosphate reductase alpha chain: nrdZ.
Step 2: dADP => dATP. ATP + dADP <=> ADP + dATP (R01137, EC 2.7.4.6). Catalysed by nucleoside-diphosphate kinase: ndk.
Step 3: New starting compound: GDP => dGDP. dGDP + Thioredoxin disulfide + H2O <=> GDP + Thioredoxin (R02019, EC 1.17.4.1). Catalysed by ribonucleoside-diphosphate reductase alpha chain: nrdZ.
Step 4: dGDP => dGTP. ATP + dGDP <=> ADP + dGTP (R01857, EC 2.7.4.6). Catalysed by nucleoside-diphosphate kinase: ndk.
Step 5: New starting compound: CDP => dCDP. dCDP + Thioredoxin disulfide + H2O <=> Thioredoxin + CDP (R02024, EC 1.17.4.1). Catalysed by ribonucleoside-diphosphate reductase alpha chain: nrdZ.
Step 6: dCDP <=> dCTP. ATP + dCDP <=> ADP + dCTP (R02326, EC 2.7.4.6). Catalysed by nucleoside-diphosphate kinase: ndk.
Step 7: New starting compound: UDP => dUDP. Reaction R02018 (nrdZ), as in step 1 of module M00938.
Step 8: dUDP <=> dUTP. Reaction R02331 (ndk), as in step 2 of module M00938.

Further reactions:
  Uracil => UMP. UMP + Diphosphate <=> Uracil + 5-Phospho-alpha-D-ribose 1-diphosphate (R00966, EC 2.4.2.9). Catalysed by pyrimidine operon attenuation protein / uracil phosphoribosyltransferase: pyrR (pbN1_25590).
  UMP => Uridine. UMP + H2O <=> Uridine + Orthophosphate (R00963, EC 3.1.3.5). Catalysed by 5'/3'-nucleotidase: surE (pbN1_30480).
  Uridine <=> Uracil. Uridine + Orthophosphate <=> Uracil + alpha-D-Ribose 1-phosphate (R01876, EC 2.4.2.2). Catalysed by purine/pyrimidine-nucleoside phosphorylase: pbN1_05200.
  dUMP => dUDP. ATP + dUMP <=> ADP + dUDP (R02098, EC 2.7.4.9). Catalysed by dTMP kinase: tmk.
  dUMP => Deoxyuridine. dUMP + H2O <=> Deoxyuridine + Orthophosphate (R02102, EC 3.1.3.5, 3.1.3.89). Catalysed by 5'/3'-nucleotidase: surE; 5'-nucleotidase: pbN1_01180.
  Deoxyuridine <=> Uracil. Deoxyuridine + Orthophosphate <=> Uracil + 2-Deoxy-D-ribose 1-phosphate (R02484, EC 2.4.2.4). Catalysed by thymidine phosphorylase: pbN1_16490, deoA (pbN1_40690).
  dTMP => Thymidine. dTMP + H2O <=> Thymidine + Orthophosphate (R01569, EC 3.1.3.5, 3.1.3.89). Catalysed by 5'/3'-nucleotidase: surE; 5'-nucleotidase: pbN1_01180.
  Thymidine <=> Thymine + 2-Deoxy-D-ribose 1-phosphate. Thymidine + Orthophosphate <=> Thymine + 2-Deoxy-D-ribose 1-phosphate (R01570, EC 2.4.2.2, 2.4.2.4). Catalysed by thymidine phosphorylase: pbN1_16490, deoA; purine/pyrimidine-nucleoside phosphorylase: pbN1_05200.
  dTTP => dTMP. dTTP + H2O <=> dTMP + Diphosphate (R11323, EC 3.6.1.-). Catalysed by nucleoside triphosphate pyrophosphatase: pbN1_24290.
  UTP => UMP. UTP + H2O <=> UMP + Diphosphate (R00662, EC 3.6.1.-). Catalysed by nucleoside triphosphate pyrophosphatase: pbN1_24290.
  CTP => CMP. CTP + H2O <=> CMP + Diphosphate (R00515, EC 3.6.1.-). Catalysed by nucleoside triphosphate pyrophosphatase: pbN1_24290.
  Cytosine <=> Cytidine. Cytidine + Orthophosphate <=> Cytosine + alpha-D-Ribose 1-phosphate (R02296, EC 2.4.2.2). Catalysed by purine/pyrimidine-nucleoside phosphorylase: pbN1_05200.
  CMP => Cytidine. CMP + H2O <=> Cytidine + Orthophosphate (R00511, EC 3.1.3.5). Catalysed by 5'/3'-nucleotidase: surE.
  dCTP => dCMP. dCTP + H2O <=> dCMP + Diphosphate (R01668, EC 3.6.1.12). Catalysed by dCTP diphosphatase: pbN1_37350.
  dCMP => Deoxycytidine. dCMP + H2O <=> Deoxycytidine + Orthophosphate (R01664, EC 3.1.3.5, 3.1.3.89). Catalysed by 5'/3'-nucleotidase: surE; 5'-nucleotidase: pbN1_01180.
  2'-Deoxy-5-hydroxymethylcytidine-5'-diphosphate => 2'-Deoxy-5-hydroxymethylcytidine-5'-triphosphate. 2'-Deoxy-5-hydroxymethylcytidine-5'-diphosphate + ATP <=> 2'-Deoxy-5-hydroxymethylcytidine-5'-triphosphate + ADP (R00139, EC 2.7.4.6). Catalysed by nucleoside-diphosphate kinase: ndk.
  Deoxycytidine => Deoxyuridine. Deoxycytidine + H2O <=> Deoxyuridine + Ammonia (R02485, EC 3.5.4.5). Catalysed by cytidine deaminase: cdd (pbN1_40680).
  dCTP => dUTP. dCTP + H2O <=> dUTP + Ammonia (R02325, EC 3.5.4.13). Catalysed by dCTP deaminase: dcd (pbN1_29340).
  Cytidine => Uridine. Cytidine + H2O <=> Uridine + Ammonia (R01878, EC 3.5.4.5). Catalysed by cytidine deaminase: cdd.
  3'-UMP => Uridine. 3'-UMP + H2O <=> Uridine + Orthophosphate (R01877, EC 3.1.3.6). Catalysed by 5'/3'-nucleotidase: surE.
  3'-CMP => Cytidine. 3'-CMP + H2O <=> Cytidine + Orthophosphate (R02370, EC 3.1.3.6). Catalysed by 5'/3'-nucleotidase: surE.

Modules complete in this genome:
  Pyrimidine ribonucleotide biosynthesis, UMP => UDP/UTP,CDP/CTP (M00052)
